Organism: Actinocorallia herbida. Proteins placed by automatic annotation (unreviewed entries).

Member: enoyl-[acyl-carrier-protein] reductase (NADH) (EC 1.3.1.9). Genes: EDD29_5178 (A0A3N1D212), EDD29_6145 (A0A3N1D4U8)
  a 2,3-saturated acyl-[ACP] + NAD(+) = a (2E)-enoyl-[ACP] + NADH + H(+) [RHEA:10240]

Pathway: mycolic acid biosynthesis (lipid metabolism) in Actinocorallia herbida.
